Organism: Mus musculus
Source: Rat Genome Database disease ontology annotations
Evidence codes: ISO sequence orthology

Genes annotated directly (1):
- Tnpo2 (transportin 2 (importin 3, karyopherin beta 2b)): ISO from OMIM; ISO from ClinVar PMID:25741868

Disease: intellectual developmental disorder with hypotonia, impaired speech, and dysmorphic facies
An autosomal dominant intellectual developmental disorder that is characterized by global developmental delay with impaired intellectual development and poor or absent speech, hypotonia, ophthalmologic abnormalities, and nonspecific dysmorphic features, and that has material basis in heterozygous mutation in the TNPO2 gene on chromosome 19p13.
Identifier: DOID:0081262
Synonyms: IDDHISD; TNPO2-related condition
Parent terms: is a autosomal dominant intellectual developmental disorder; is a Facies; is a Language Development Disorders; is a Muscle Hypotonia
